Organism: Mus musculus (translated from human by orthology)

Regulation collected from pathway and interaction resources:
Src (Proto-oncogene tyrosine-protein kinase Src) activates [this gene product] [SIGNOR; PMID 21525037]
Signalling regulators without a cited paper, each activates [this gene product]: Gna12, Gna13, Gnaq, Gnb1, Gngt1, Lpar3, Ppp1r14a [Wang]
E2f4 (Transcription factor E2F4) regulates transcription of [this gene product] [HTRIdb; PMID 17531812]
Binding partners, no direction known: Cog6 [HuRI, IntAct; PMID 27107012, 32296183]; Efhc2 [HuRI, IntAct; PMID 25416956, 32296183]; Grb2 [ELM, HINT, IntAct, Lit-BM-17; PMID 24189400, 32203420, 33961781, 21988832]; Hspbap1 [HuRI, IntAct; PMID 25416956, 32296183]; Trim27 [HuRI, IntAct; PMID 25416956, 32296183]; Trim54 [HuRI, IntAct; PMID 25416956, 32296183]

Target: Arhgef5
Identifier: E9Q7D5
Protein name: Rho guanine nucleotide exchange factor 5